# Amino acid metabolism > degradation > branched-chain amino acid > branched-chain alpha-keto acid dehydrogenase complex > E1 2-oxoisovalerate dehydrogenase subcomplex

Organism: Tarenaya hassleriana
Source: MapMan bin assignment (PLAZA 5.0)

Amino acid metabolism > degradation > branched-chain amino acid > branched-chain alpha-keto acid dehydrogenase complex > E1 2-oxoisovalerate dehydrogenase subcomplex > subunit alpha (2):
- THA.LOC104818428
- THA.LOC104812058

Amino acid metabolism > degradation > branched-chain amino acid > branched-chain alpha-keto acid dehydrogenase complex > E1 2-oxoisovalerate dehydrogenase subcomplex > subunit beta (2):
THA.LOC104822695 THA.LOC104810316

Identifier: 4.2.7.2.1
Parent bin: Amino acid metabolism > degradation > branched-chain amino acid > branched-chain alpha-keto acid dehydrogenase complex
Child terms with annotated genes: Amino acid metabolism > degradation > branched-chain amino acid > branched-chain alpha-keto acid dehydrogenase complex > E1 2-oxoisovalerate dehydrogenase subcomplex > subunit alpha (2); Amino acid metabolism > degradation > branched-chain amino acid > branched-chain alpha-keto acid dehydrogenase complex > E1 2-oxoisovalerate dehydrogenase subcomplex > subunit beta (2)
